Glycogen metabolism in Macrostomum lignano

Class: Glycan biosynthesis. Proteins placed by automatic annotation (unreviewed entries).

Other members. Genes: A0A1I8F2B1, A0A1I8F6H9, A0A1I8F6R3, A0A1I8F8A0, A0A1I8FH11, A0A1I8FLH4, A0A1I8FME7, A0A1I8FTY5, A0A1I8FXR3, A0A1I8GJ80, A0A1I8H1K2, A0A1I8H7G0, A0A1I8H9G1, A0A1I8HP25, A0A1I8HVU3, A0A1I8HW57, A0A1I8HYJ3, A0A1I8IGK6, A0A1I8ILZ9, A0A1I8ISM4, A0A1I8IX09, A0A1I8J5U8, A0A1I8JBR3, BOX15_Mlig031438g4 (A0A267DDW8), BOX15_Mlig031438g3 (A0A267DGZ2), BOX15_Mlig021585g1 (A0A267EA35), BOX15_Mlig012356g1 (A0A267EAQ6), BOX15_Mlig000600g8 (A0A267ECD8), BOX15_Mlig027852g1 (A0A267EQ45), BOX15_Mlig017087g2 (A0A267EQT0), BOX15_Mlig016019g1 (A0A267ESY9), BOX15_Mlig014500g1 (A0A267EVA6), BOX15_Mlig000600g1 (A0A267FAR9), BOX15_Mlig014607g2 (A0A267FNJ0), BOX15_Mlig017899g1 (A0A267FYN3), BOX15_Mlig031145g1 (A0A267GJD6), BOX15_Mlig029979g1 (A0A267GV56), BOX15_Mlig008714g1 (A0A267GXM0), BOX15_Mlig023206g1 (A0A267H0R8)
